A KEGG organism pathway
Organism: Marinobacter adhaerens (Prokaryotes > Bacteria > other Gammaproteobacteria > Marinobacter)
The steps and any description are KEGG's general ones. This genome's genes are matched to them by orthology.

Reactions
- 3-Oxo-OPC8-CoA => OPC6-CoA. OPC6-CoA + Acetyl-CoA <=> CoA + 3-Oxo-OPC8-CoA (R07891, EC 2.3.1.16). Catalysed by acetyl-CoA acyltransferase: HP15_49, HP15_1513.
- 3-Oxo-OPC6-CoA => OPC4-CoA. OPC4-CoA + Acetyl-CoA <=> CoA + 3-Oxo-OPC6-CoA (R07895, EC 2.3.1.16). Catalysed by acetyl-CoA acyltransferase: HP15_49, HP15_1513.
- 3-Oxo-OPC4-CoA => (+)-7-Isojasmonic acid CoA. (+)-7-Isojasmonic acid CoA + Acetyl-CoA <=> CoA + 3-Oxo-OPC4-CoA (R07899, EC 2.3.1.16). Catalysed by acetyl-CoA acyltransferase: HP15_49, HP15_1513.
- Phosphatidylcholine => (9Z,12Z,15Z)-Octadecatrienoic acid. Phosphatidylcholine + H2O <=> 1-Acyl-sn-glycero-3-phosphocholine + (9Z,12Z,15Z)-Octadecatrienoic acid (R07859, EC 3.1.1.4). Catalysed by phospholipase A1/A2: HP15_210; TAG lipase / steryl ester hydrolase / phospholipase A2 / LPA acyltransferase: HP15_1593, HP15_1859.
- Phosphatidylcholine => (9Z,12Z,15Z)-Octadecatrienoic acid. Phosphatidylcholine + H2O <=> 2-Acyl-sn-glycero-3-phosphocholine + (9Z,12Z,15Z)-Octadecatrienoic acid (R07860, EC 3.1.1.32). Catalysed by phospholipase A1/A2: HP15_210.

This pathway is alpha-Linolenic acid metabolism - Marinobacter adhaerens.
KEGG pathway mad00592
Class: Metabolism > Lipid metabolism
